Organism: Allium sativum
Source: MapMan bin assignment (PLAZA 5.0)

Genes assigned to this bin (3):
- Asa5G00948
- Asa6G01322
- Asa8G01934

MapMan bin: Lipid metabolism > glycerolipid biosynthesis > phosphatidylcholine > CTP:phosphorylcholine cytidylyltransferase
Identifier: 5.2.5.3
Parent bin: Lipid metabolism > glycerolipid biosynthesis > phosphatidylcholine
